# LOC103320991 targets (part 2 of 3)

Organism: Prunus mume
Source: PlantRegMap
Method: promoter scan with the factor's binding motif, no further support

Genes with the motif in their promoter, continued:
LOC103318872, LOC103324679, LOC103320048, LOC103339828, LOC103339027, LOC103341338, LOC107881578, LOC103336921, LOC103321290, LOC107880352, LOC103335063, LOC103338124, LOC103330953, LOC103333604, LOC103340710, LOC103328921, LOC103325543, LOC103342957, LOC103326231, LOC103337214, LOC103336454, LOC103338520, LOC103334007, LOC103326193, LOC103331940,
LOC103342492, LOC103324452, LOC103324046, LOC103331004, LOC103324672, LOC103342796, LOC103338177, LOC103344508, LOC103327463, LOC103341557, LOC103335791, LOC103321767, LOC103328934, LOC103328614, LOC103344677, LOC103327655, LOC103343945, LOC103322183, LOC103322589, LOC103321026, LOC103333624, LOC103338109, LOC103342438, LOC103331569, LOC103330653,
LOC103325903, LOC103318768, LOC103332305, LOC103319722, LOC103343547, LOC103332657, LOC103326174, LOC103323306, LOC103337866, LOC103331918, LOC103319576, LOC107881337, LOC103342572, LOC103328479, LOC103319695, LOC103331514, LOC103323520, LOC103326285, LOC103339572, LOC103320031, LOC103320391, LOC103320203, LOC107880391, LOC103329974, LOC103341489,
LOC103324925, LOC103322689, LOC103335620, LOC103336152, LOC103330461, LOC103328408, LOC107880640, LOC103340991, LOC103341818, LOC103327469, LOC103322543, LOC103321675, LOC103337675, LOC103341048, LOC107881340, LOC103335392, LOC103341349, LOC103321892, LOC103323166, LOC107880916, LOC103322843, LOC103327861, LOC103342602, LOC103333818, LOC103334873,
LOC103333788, LOC103335688, LOC103335523, LOC103341078, LOC103326829, LOC103318772, LOC103337895, LOC103336320, LOC103327689, LOC103343750, LOC103335573, LOC103328736, LOC103337113, LOC103320179, LOC103326792, LOC103335106, LOC103326934, LOC103329176, LOC103326031, LOC103343136, LOC103328526, LOC103325965, LOC103327376, LOC103338669, LOC103331430,
LOC103325697, LOC103319167, LOC103324258, LOC103344153, LOC103319923, LOC103339110, LOC103329558, LOC103326490, LOC103326433, LOC107881218, LOC103327857, LOC103336691, LOC103325141, LOC103336569, LOC103332651, LOC103321316, LOC103334049, LOC103319434, LOC103339328, LOC103339547, LOC103336676, LOC103340481, LOC103321587, LOC103330930, LOC107882020,
LOC103319971, LOC107880956, LOC103325840, LOC103330343, LOC103341438, LOC103337302, LOC103340360, LOC103328298, LOC103324851, LOC103334264, LOC103331627, LOC103342483, LOC103331522, LOC103337666, LOC103331130, LOC103320521, LOC103339902, LOC103337869, LOC103339196, LOC103324711, LOC103330933, LOC103336379, LOC103322077, LOC103325809, LOC103338716,
LOC103342792, LOC103343503, LOC103343574, LOC103338243, LOC103333587, LOC103340677, LOC103342636, LOC103323469, LOC103340477, LOC103342338, LOC103328075, TRNAS-AGA, LOC103319928, LOC103328578, LOC103338023, LOC107881237, LOC103334027, LOC103329981, LOC103334743, LOC103332145, LOC103325186, LOC103325001, LOC103335006, LOC103322787, LOC103325500,
LOC103341639, LOC103333990, LOC103321629, LOC103321885, LOC103319155, LOC103336541, LOC107881828, LOC103322839, LOC103330597, LOC103335145, LOC103321651, LOC103337640, LOC103325241, LOC103329737, LOC103321075, LOC103319907, LOC103337682, LOC103338635, LOC103322232, LOC103339465, LOC103338677, LOC103344676, LOC103323745, LOC103321274, LOC103327631,
LOC103337542, LOC103321648, LOC103330005, LOC103322196, LOC103329019, LOC103327809, LOC103335507, LOC103336554, LOC103343517, LOC103325925, LOC103321838, LOC103334186, LOC103332566, LOC103338572, LOC103341981, LOC103334431, LOC103323741, LOC103342204, LOC103338761, LOC103339506, LOC103323435, LOC103337037, LOC103321454, LOC103341013, LOC103332031,
LOC107882058, LOC103321445, LOC103321750, LOC103319614, LOC103321965, LOC103337919, LOC103333733, LOC103320222, LOC103327258, LOC103329441, LOC103322482, LOC103319837, LOC103333639, LOC103335460, LOC103339091, LOC103335574, LOC103327422, LOC103342774, LOC103327801, LOC103335403, LOC103327231, LOC103343774, LOC103343642, LOC103326444, LOC103319340,
LOC103337488, LOC103338316, LOC103322031, LOC103331665, LOC103326920, LOC103322505, LOC107880803, LOC103324506, LOC103331387, LOC103327162, LOC103341156, LOC103331616, LOC103320320, LOC103334425, LOC103326125, LOC103338053, LOC103335454, LOC103343555, LOC103319888, LOC103326612, LOC103324398, LOC103320134, LOC103332814, LOC103330640, LOC103324552,
LOC103324856, LOC103330232, LOC103341495, LOC103336922, LOC103336598, LOC103334359, LOC103326286, LOC103333756, LOC103338595, LOC103336687, LOC103333440, LOC103336053, LOC103341191, LOC103334142, LOC103340738, LOC103335829, LOC103331334, LOC103333498, LOC103335940, LOC103338940, LOC103327431, LOC103324009, LOC103325839, LOC103320400, LOC103336944,
LOC103326141, LOC103341381, LOC103324308, LOC103333621, LOC103325866, LOC103339260, LOC107880120, LOC103336448, LOC103321788, LOC103324777, LOC103319861, LOC103322475, LOC103323935, LOC103327544, LOC103320420, LOC103341325, LOC103335702, LOC103332614, LOC103319024, LOC103330909, LOC103328346, LOC103335624, LOC103326788, LOC103342165, LOC103337599,
LOC103321001, LOC103327255, LOC103321988, LOC103344225, LOC103342625, LOC103332728, LOC103319815, LOC103321791, LOC107881978, LOC107881552, LOC103335126, LOC103339575, LOC103341841, LOC103341454, LOC103338439, LOC103330895, LOC103334692, LOC103318859, LOC103336099, LOC103326737, LOC103321833, LOC103318801, LOC103321384, LOC103332946, LOC103321191,
LOC107881859, LOC103333954, LOC103321131, LOC103334653, LOC103328304, LOC103327388, LOC103322613, LOC103326081, LOC103323404, LOC103343052, LOC103328265, LOC103336735, LOC103332977, LOC103335463, LOC103325048, LOC103318567, LOC103332799, LOC103319100, LOC103344693, LOC107881398, LOC103344362, LOC103319938, LOC103328314, LOC107880771, LOC103329544,
LOC103321919, LOC103333973, LOC103336283, LOC103320235, LOC107882063, LOC103323381, LOC103335599, LOC107881718, LOC103326332, LOC103329275, LOC103335413, LOC103319470, LOC103341847, LOC107881731, LOC103343072, LOC103337748, LOC103318597, LOC103336722, LOC103322845, LOC103331971, LOC103344234, LOC103327667, LOC103327406, LOC103334510, LOC103322243,
LOC103318543, LOC103325227, LOC103337111, LOC103336336, LOC103343766, LOC103324633, LOC103337569, LOC103336559, LOC103322815, LOC103321902, LOC103331849, LOC103318992, LOC103320749, LOC103321046, LOC103323820, LOC103327538, LOC103333040, LOC103333489, LOC103321351, LOC103340349, LOC103330122, LOC103327077, LOC103339066, LOC103329848, LOC103343291,
LOC103340362, LOC103335705, LOC103340170, LOC103330892, LOC103319937, LOC103320545, LOC103318674, LOC103343572, LOC103321469, LOC103338636, LOC103338016, LOC103340664, LOC103338508, LOC103340606, LOC103325495, LOC103343258, LOC103335250, LOC103327118, LOC103333154, LOC103333932, LOC103324790, LOC103332151, LOC103329356, LOC103331490, LOC103340679,
LOC103340756, LOC103330810, LOC107882031, LOC103338491, LOC103323391, LOC103342193, LOC103320414, LOC103328784, LOC103338690, LOC103341561, LOC103337583, LOC103333370, LOC103333465, LOC103334564, LOC103318728, LOC103341126, LOC103323931, LOC103342943, LOC103337653, LOC103338486, LOC103336847, LOC103324316, LOC103327467, LOC103329081, LOC103328079,
LOC103328357, LOC103325095, LOC103323029, LOC103336045, LOC103327129, LOC103333207, LOC103332815, LOC103337136, LOC107881006, LOC103326559, LOC103318662, LOC103322317, LOC103336097, LOC103342610, LOC103319589, LOC103326505, LOC103341776, LOC103343689, LOC103339009, LOC103331354, LOC103326892, LOC107881263, LOC103328050, LOC103333831, LOC103338805,
LOC103322331, LOC103326510, LOC103331525, LOC103344651, LOC103335539, LOC103326061, LOC103333801, LOC103332383, LOC103339212, LOC103331113, LOC103329730, LOC107881375, LOC103337439, LOC103321367, LOC103341456, LOC103327005, LOC103334335, LOC103329053, LOC103335724, LOC103327415, LOC103319131, LOC103342209, LOC103334804, LOC103334246, LOC103339630,
LOC103324945, LOC103331494, LOC103334454, LOC103318624, LOC103340016, LOC103323913, LOC103318627, LOC103318953, LOC103340483, LOC103331993, LOC103338539, LOC103319355, LOC103341627, LOC103320138, LOC103334492, LOC103339163, LOC103336591, LOC103326905, LOC103343967, LOC103333191, LOC103327750, LOC103330166, LOC103337022, LOC103325479, LOC103342296,
LOC103331777, LOC103320628, LOC103323484, LOC103329222, LOC103324532, LOC103343867, LOC103322510, LOC103342869, LOC103327974, LOC103341271, LOC103341785, LOC103336631, LOC103322165, LOC103326092, LOC103330176, LOC107881252, LOC103339483, LOC103331778, LOC103320667, LOC103321871, LOC103324429, LOC103337160, LOC103337083, LOC103336880, LOC103339132,
LOC103322752, LOC103330281, LOC103337146, LOC103339136, LOC103329600, LOC103338953, LOC103326078, LOC103323433, LOC103327208, LOC103339003, LOC103336325, LOC103341864, LOC103330738, LOC103334358, LOC103332082, LOC103338656, LOC103331810, LOC103323204, LOC103319517, LOC103344331, LOC107881360, LOC103341496, LOC103339039, LOC103323664, LOC103338543,
LOC103323968, LOC107881916, LOC103332357, LOC103330162, LOC103327934, LOC103321819, LOC103319501, LOC103320758, LOC103334875, LOC103327997, LOC103336615, LOC103320230, LOC103338307, LOC103337393, LOC103326958, LOC103326253, LOC103340927, LOC103320054, LOC103335116, LOC103335133, LOC103336269, LOC103336108, LOC103320464, LOC103328977, LOC103330617,
LOC103332143, LOC103342812, LOC103335299, LOC103338793, LOC103337662, LOC103329944, LOC103323164, LOC103326455, LOC103342399, LOC107881388, LOC103333983, LOC103341807, LOC103322773, LOC103326758, LOC103324895, LOC103321860, LOC107881938, LOC103322896, LOC103329751, LOC103341139, LOC103335857, LOC103330056, LOC107882055, LOC103330513, LOC103327243,
LOC103334141, LOC103339181, LOC103325445, LOC103319734, LOC103342248, LOC103336837, LOC103335313, LOC103329499, LOC103323987, LOC103330985, LOC103326246, LOC103328967, LOC103319790, LOC103344386, LOC103322464, LOC103328630, LOC103326770, LOC103325126, LOC103337755, LOC103328983, LOC103323541, LOC103318985, LOC103319901, LOC103334285, LOC103321590,
LOC103333232, LOC103334716, LOC103327444, LOC103337956, LOC103326950, LOC103333453, LOC103333007, LOC103331875, LOC103322239, LOC103339519, LOC103340958, LOC103328015, LOC103334332, LOC103330398, LOC103325931, LOC103326661, LOC107881446, LOC103332315, LOC103321844, LOC103323615, LOC103332056, LOC103334206, LOC103324643, LOC103338683, LOC103341971,
LOC103338237, LOC103337418, LOC103326229, LOC103320672, LOC103331672, LOC103319899, LOC103332660, LOC103328974, LOC103330431, LOC103341746, LOC103332204, LOC103337875, LOC103329571, LOC103343190, LOC103320533, LOC103326751, LOC103323472, LOC103343177, LOC103322078, LOC103335722, LOC103339262, LOC103339540, LOC103334419, LOC103340336, LOC103341163,
LOC103338792, LOC103342107, LOC103326438, LOC103332505, LOC103324468, LOC103329878, LOC103335567, LOC103325454, LOC103344593, LOC103320056, LOC103342230, LOC103340345, LOC107881928, LOC103330438, LOC103318848, LOC103328541, TRNAS-GCU, LOC103338523, LOC103327174, LOC103330758, LOC103328884, LOC103333504, LOC103323382, LOC103339254, LOC103342418,
LOC103324605, LOC103340554, LOC103337850, LOC103341925, LOC103319275, LOC103324569, LOC103332253, LOC103336186, LOC107880272, LOC103344364, LOC103339154, LOC103331027, LOC103341150, LOC103335182, LOC103342203, LOC103323023, LOC103324415, LOC103325442, LOC103320564, LOC103323024, LOC103322993, LOC103340091, LOC103334918, LOC103325831, LOC103342102,
LOC103328676, LOC103335036, LOC103334149, LOC103318842, LOC103328027, LOC103328514, LOC103328373, LOC103342074, LOC103341058, LOC103323606, LOC103341918, LOC103335741, LOC107880533, LOC107880518, LOC103319408, LOC103338865, LOC103320694, LOC103326957, LOC103326389, LOC103342152, LOC103321044, LOC103330074, LOC103341529, LOC103335247, LOC103339479,
LOC103326569, LOC103319513, LOC103329468, LOC103328242, LOC103339425, LOC103339898, LOC103333478, LOC103319527, LOC103330495, LOC103323545, LOC103342708, LOC103325493, LOC107881165, LOC103332795, LOC103343747, LOC103333367, LOC103330429, LOC103325703, LOC103322568, LOC103319623, LOC103326191, LOC103329849, LOC103322903, LOC103333248, LOC103326488,
LOC103336635, LOC103336611, LOC103338904, LOC103342954, LOC103339768, LOC103325033, LOC103336452, LOC103324581, LOC103324133, LOC103331601, LOC103325422, LOC103334474, LOC103320477, LOC103337467, LOC103327250, LOC107881698, LOC103340254, LOC103332425, LOC103339614, LOC107881122, LOC103338966, LOC103344707, LOC103337566, LOC103340179, LOC103336716,
LOC103319324, LOC103328875, LOC103333264, LOC103325272, LOC103327619, LOC103339197, LOC103328621, LOC103336646, LOC103332196, LOC103335276, LOC103341421, LOC103326477, LOC103329639, LOC103336644, LOC103342560, LOC107881207, LOC103323532, LOC103335760, LOC103340406, LOC103342314, LOC103321779, LOC103337674, LOC103338239, LOC103337178, LOC103323737,
LOC103326818, LOC103325311, LOC103337617, LOC103334878, LOC103341117, LOC103342921, LOC103337307, LOC103328788, LOC103334085, LOC103326400, LOC103331542, LOC103326570, LOC103344474, LOC103330662, LOC107880715, LOC103338296, LOC103333303, LOC103342719, LOC103318533, LOC103319571, LOC103325492, LOC103328333, LOC103333184, LOC103318988, LOC103329789,
LOC103322094, LOC103326157, LOC107880401, LOC103336268, LOC103326571, LOC103335087, LOC103334696, LOC103333436, LOC103335252, LOC103323891, LOC103333475, LOC103342044, LOC107881214, LOC103330696, LOC103336530, LOC103327034, LOC103329782, LOC103336487, LOC103327384, LOC103328051, LOC103321916, LOC103319624, LOC103324553, LOC103337119, LOC103342246,
LOC103322660, LOC103322144, LOC103327099, LOC103330022, ERS1, LOC103333059, LOC103337991, LOC103339959, LOC103319725, LOC103324465, LOC103328088, LOC103330148, LOC103341433, LOC103339537, LOC103330235, LOC103330702, LOC103340391, LOC103326387, LOC103321154, LOC103331276, LOC103321823, LOC103330214, LOC103338492, LOC107881994, LOC103344683,
LOC103333894, LOC103329058, LOC103328198, LOC103331294, LOC103340686, LOC103341257, LOC103336139, LOC103320693, LOC103341177, LOC103319136, LOC103323125, LOC103337808, LOC103343971, LOC103326516, LOC103333826, LOC103328385, LOC103332527, LOC103336685, LOC103337058, LOC103322361, LOC103343603, LOC103338901, LOC103319475, LOC103341451, LOC103341769,
LOC103322166, LOC103335009, LOC103323371, LOC103320268, LOC103331379, LOC103330140, LOC103339803, LOC103336827, LOC103321205, LOC103326418, LOC103334408, LOC103336170, LOC103326935, LOC103319556, LOC103326261, LOC103338448, LOC103342159, LOC107881964, LOC103324375, LOC103319497, LOC103335818, LOC103320896, LOC103339623, LOC103333614, LOC103321879,
LOC103331995, LOC103318752, LOC103341589, LOC103335541, LOC103329277, LOC107880926, LOC107880484, LOC103324920, LOC103342907, LOC103321680, LOC103323804, LOC103340240, LOC103326283, LOC107881143, LOC103319799, LOC103322295, LOC103326301, LOC103342134, LOC103336978, LOC103324866, LOC103342151, LOC103335424, LOC103329091, LOC103328502, LOC103323570,
LOC107881451, LOC103340918, LOC103320863, LOC103339953, LOC103335086, LOC103324972, LOC103333558, LOC103342382, LOC103344126, LOC103343743, LOC103333874, LOC103340089, LOC103335605, LOC103338984, LOC103340954, LOC103343621, LOC103342019, LOC103335625, LOC103322999, LOC103340865, LOC103341240, LOC103336173, LOC103322846, LOC103329785, LOC103319216,
LOC103322278, LOC103337218, LOC103324648, LOC103320216, LOC103328256, LOC103326677, LOC103335606, LOC103340126, LOC103343381, LOC103342323, LOC103336695, LOC103330590, LOC103319213, LOC103344330, LOC107880499, LOC103338287, LOC103333527, LOC103323507, LOC103335896, LOC103344527, LOC103322574, LOC103321593, LOC103329437, LOC103329482, LOC103340101,
LOC103333203, LOC103343041, LOC103322728, LOC103322064, LOC103329930, LOC103338887, LOC103343028, LOC103335074, LOC103334466, LOC103343798, LOC103340897, LOC103327132, LOC103325970, LOC103318797, LOC103341033, LOC103344302, LOC103338072, LOC103329466, LOC103321768, LOC103337101, LOC103329231, LOC103336692, LOC103318546, LOC103330160, LOC103329576,
LOC103328658, LOC103343281, LOC103328975, LOC103329470, LOC107881192, LOC103333519, LOC103330359, LOC103331856, LOC103331381, LOC103327029, LOC103320986, LOC103333951, LOC103327345, LOC103330227, LOC103319245, LOC103323228, LOC103323675, LOC103336875, LOC103333666, LOC103332484, LOC103341878, LOC103341887, LOC103324899, LOC103321061, LOC103335287,
LOC103327547, LOC103323494, LOC103319665, LOC103322191, LOC103333687, LOC103341731, LOC103338040, LOC103318923, LOC103324354, LOC103327634, LOC103338161, LOC103321158, LOC103343215, LOC103328751, LOC103323700, LOC107880965, LOC103327343, LOC103327181, LOC103331136, LOC103324511, LOC103338443, LOC103344611, LOC103319395, LOC103330742, LOC103331226,
LOC103320597, LOC103327834, LOC103337651, LOC107881107, LOC103328032, LOC103320741, LOC103326142, LOC103331223, LOC107881443, LOC103322037, LOC103327796, LOC103333392, LOC103338979, LOC103336673, LOC103328313, LOC103321528, LOC103338447, LOC103326116, LOC103325961, LOC103322146, LOC103329229, LOC107880298, LOC103323984, LOC103334208, LOC103330432,
LOC103338039, LOC103339493, LOC103328813, LOC103344546, LOC103337239, LOC103334244, LOC103340652, LOC103331233, LOC103325714, LOC103341594, LOC103339203, LOC107880971, LOC103332308, LOC103337238, LOC103339697, LOC103340929, LOC103320297, LOC103335809, LOC103343570, LOC103326140, LOC103328186, TRNAR-UCG, LOC103327510, LOC103341868, LOC103321062,
LOC103321153, LOC103342811, LOC103335470, LOC103327435, LOC103323629, LOC107881260, LOC107881725, LOC103339240, LOC103327938, LOC103339116, LOC103343633, LOC103337995, LOC103337098, LOC103342466, LOC107881190, LOC103332677, LOC103318549, LOC103333752, LOC103336476, LOC103327294, LOC103342918, LOC107881395, LOC103322008, LOC103319410, LOC103340003,
LOC103329866, LOC103318891, LOC103328162, LOC103343394, LOC103325650, LOC103321599, LOC103324513, LOC103328633, LOC103344088, LOC107881623, LOC103320731, LOC103336871, LOC103335754, LOC103318970, LOC103332847, LOC103319713, LOC103336360, LOC103333719, LOC103326832, LOC103340075, LOC103342117, LOC103327078, LOC103325835, LOC103328809, LOC103336688,
LOC103319107, LOC103335729, LOC103337633, LOC103341939, LOC103340931, LOC103333401, LOC103323602, LOC103328009, LOC103330762, LOC103332051, LOC103337063, LOC103335421, LOC103319326, LOC103338522, LOC103339840, LOC103327891, LOC103335558, LOC103336274, LOC103338141, LOC103332889, LOC103342987, LOC103329230, LOC103343496, LOC103333575, LOC103322101,
LOC103337643, LOC103328603, LOC103343669, LOC103333432, LOC103337260, LOC103320958, LOC103342051, LOC103322355, LOC103320682, LOC103320200, LOC103320732, LOC103340939, LOC103323619, LOC107880722, LOC103320753, LOC103321943, LOC103332140, LOC103344174, LOC107881114, LOC103330177, LOC103341075, rps8, LOC103325340, LOC103344026, LOC103330241,
LOC103328116, LOC103334906, LOC103339807, LOC103334498, LOC103336308, LOC103332106, LOC103340211, LOC103341155, LOC103339470, LOC103329133, LOC103325723, LOC103326675, LOC103336168, LOC103341044, LOC103339233, LOC103333398, LOC103328998, LOC103326578, LOC103339592, LOC103319484, LOC103328375, LOC103341781, LOC103328308, LOC103318615, LOC103329826,
LOC103331337, LOC103328171, LOC103342052, LOC103342327, LOC103338988, LOC107881607, LOC103333375, LOC103337013, LOC103343681, LOC103326782, LOC107880285, LOC103342077, LOC103320962, LOC103324163, LOC103337390, LOC103335307, LOC103333776, LOC103327374, LOC107881448, LOC107881582, LOC103324184, LOC103318933, LOC107880277, LOC103340070, LOC103324060,
LOC103322495, LOC103322553, LOC103341730, LOC103319612, LOC103336531, LOC103342938, LOC103328598, LOC103318837, LOC103326463, LOC103326523, LOC103325237, LOC107880930, LOC103325299, LOC103318739, LOC103340560, LOC103340757, LOC103341692, LOC103342777, LOC103321727, LOC103325992, LOC103338129, LOC103321254, LOC103332508, LOC103339252, LOC103318561,
LOC103341867, LOC103340764, LOC103340826, LOC103324981, LOC103332176, LOC103335142, LOC103320062, LOC103343848, LOC103326066, LOC103326537, LOC103326467, LOC103338222, LOC103324440, LOC103335337, LOC103324120, LOC103341061, LOC103343055, LOC103331088, LOC103319309, LOC103322637, LOC103339934, LOC107880517, LOC103327808, LOC103336705, LOC103319512,
LOC103340021, LOC103336874, LOC103335128, LOC103330479, LOC103340623, LOC103337171, LOC103321230, LOC103323815, LOC103319860, LOC103338144, LOC103331195, LOC103335300, LOC103331798, LOC103320108, LOC103329660, LOC103332890, LOC103337608, LOC103341897, LOC103325938, LOC103324653, LOC103327628, LOC103342370, LOC107880110, LOC103329653, LOC103320089,
LOC103335878, LOC103341941, LOC103320702, LOC103327369, LOC103333118, LOC103332902, LOC103321065, LOC103341686, LOC103323848, LOC103340944, LOC103341050, LOC103325185, LOC103324270, LOC103329903, LOC103320087, LOC103325245, LOC103323445, LOC103322656, LOC103344714, LOC103327968, LOC103336654, LOC103326882, LOC103320761, LOC103326121, TRNAW-CCA,
LOC103342854, LOC103332411, LOC103325183, LOC103323031, LOC103335747, LOC103341480, LOC103335545, LOC107880667, LOC103319453, LOC103320591, LOC103320307, LOC103339723, LOC103329529, LOC103326685, LOC103330447, LOC103339727, LOC103333215, LOC103332166, LOC103324519, LOC103335708, LOC103344025, LOC103338687, LOC107880777, LOC103320970, LOC103342911,
LOC103341196, LOC103330828, LOC103323795, LOC103341527, LOC103341327, LOC103338626, LOC103344601, LOC103326991, LOC103342927, LOC103325346, LOC103339294, LOC103335474, LOC103326695, LOC103321322, LOC103340644, LOC103322550, LOC103320173, LOC103318723, LOC103341766, LOC103329417, LOC103326030, LOC103319090, LOC103338332, LOC103327899, LOC103319325,
LOC103335274, LOC103320342, LOC103327370, LOC103333016, LOC103341551, LOC103330187, LOC103342937, LOC103337982, LOC103334470, LOC107880361, LOC103336808, LOC103327666, LOC103325374, LOC103319801, LOC103335347, LOC103344589, LOC103335001, LOC103324787, LOC103320217, LOC103340883, LOC103324253, LOC103325741, LOC103324219, LOC103332161, LOC103331036,
LOC103335492, LOC103328043, LOC103343942, LOC103333331, LOC103338565, LOC103333642, LOC103343858, LOC103344028, LOC103344184, LOC103324320, LOC103330898, LOC103324409, LOC103343847, LOC103335692, LOC103341477, LOC103325224, LOC103326959, LOC103320310, LOC103337182, LOC107880556, LOC103335141, LOC103322673, LOC103342661, LOC103326683, LOC103331162,
LOC103322764, LOC103322441, LOC103318962, LOC103325236, LOC103328237, LOC103319200, LOC103332462, LOC103319334, LOC103335199, LOC103339037, LOC103341792, LOC103322612, LOC103331221, LOC103319699, LOC103341521, LOC107881421, LOC103320610, LOC103321726, LOC103320314, LOC103342177, LOC103321094, LOC107881870, LOC103320345, LOC103330416, LOC103325088,
LOC103334228, LOC103331578, LOC103324702, LOC103340143, LOC103324757, LOC103327685, LOC103323061, LOC103326501, LOC103343506, LOC103342290, LOC103342633, LOC103320480, LOC103337846, LOC103344649, LOC103332646, LOC103331160, LOC103332802, LOC107880876, LOC103331316, LOC103335913, LOC103319671, LOC103320161, LOC103318976, LOC103329693, LOC103331460,
LOC103340227, LOC103326705, LOC103323734, LOC107880737, LOC103333603, LOC103328228, LOC103324891, LOC103321685, LOC103327738, LOC103335701, LOC103328462, LOC103323663, LOC103325198, LOC103327085, LOC103337006, LOC103331928, LOC103320898, LOC103323989, TRNAD-GUC, LOC103326793, LOC103339903, LOC103325861, LOC103322973, LOC103330127, LOC103342129,
LOC103325864, LOC103323886, LOC103337162, LOC103326434, LOC103339006, LOC103323004, LOC103319151, LOC103323983, LOC103334073, LOC103320058, LOC103343360, LOC103342493, LOC103336706, LOC103329947, LOC103341208, LOC103331803, LOC103327371, LOC103343957, LOC103324332, LOC103331485, LOC103331503, LOC103330422, LOC103339554, LOC103330040, LOC103344241,
LOC103328028, LOC103336418, LOC103320057, LOC103337431, LOC103318981, LOC107880813, LOC103331999, LOC103324735, LOC103342380, LOC103340205, LOC103318928, LOC103344670, LOC103332934, LOC103342643, LOC103338380, LOC103338389, LOC103326289, LOC103333723, LOC103342734, LOC103342867, LOC103319573, LOC103321385, LOC103321243, LOC103337996, LOC103318907,
LOC103318864, LOC103328880, LOC103328940, LOC103337263, LOC103336062, LOC103323495, LOC103331623, LOC103321602, LOC103321368, LOC103319203, LOC103335885, LOC103339675, LOC103339585, LOC103319055, LOC103330669, LOC103322883, LOC103324808, LOC103340427, LOC103338042, LOC103327981, LOC103336601, LOC103339413, LOC103330612, LOC103343109, LOC103342423,
LOC103328033, LOC103325403, LOC103337518, LOC103329657, LOC103320573, LOC103331244, LOC103339171, LOC103334747, LOC103326995, LOC103330800, LOC103335764, LOC103328707, LOC103340640, LOC103319703, LOC103327792, LOC103318757, LOC103343836, LOC103333253, LOC103331799, LOC107881210, LOC103322816, LOC103332242, LOC103339107, LOC103335394, LOC103333827

Product: protein BASIC PENTACYSTEINE2-like
